MapMan bin: Cell cycle organisation > mitosis and meiosis > meiotic recombination > meiotic double strand break processing > regulatory protein for RAD50 nuclear import (PHS1)
Species: Oryza sativa Kitaake
Database: MapMan bin assignment (PLAZA 5.0)
Identifier: 13.3.5.3.2
Parent bin: Cell cycle organisation > mitosis and meiosis > meiotic recombination > meiotic double strand break processing

Genes assigned to this bin (1):
- OsKitaake06g154700
